One subsystem of AGORA2 Mobiluncus curtisii subsp holmesii ATCC 35242, a genome-scale metabolic model of Mobiluncus curtisii subsp holmesii ATCC 35242, version 2.01: 9 reactions and 11 genes.
Reactions are grouped by the subsystem they have in other AGORA2 strains.

reaction | equation | compartment | EC | gene rule | PMID
2-(Acetamidomethylene)succinate amidohydrolase (deaminating,decarboxylating) | 2-(Acetamidomethylene)succinate + 2 H2O + H+ -> Acetate + CO2 + Ammonium + Succinic semialdehyde | cytoplasm | - | WP_004010531.1 | -
Erythrose 4-phosphate dehydrogenase | D-Erythrose 4-phosphate + H2O + NAD+ <-> 4-Phospho-D-erythronate + 2 H+ + NADH | cytoplasm | 1.2.1.72 | 887899.3.932.peg | -
Erythronate 4-phosphate (4per) dehydrogenase | 4-Phospho-D-erythronate + NAD+ <-> H+ + NADH + 2-Oxo-3-hydroxy-4-phosphobutanoate | cytoplasm | 1.1.1.290 | 887899.3.320_4.peg or 887899.3.968_4.peg | -
O-Phospho-4-hydroxy-L-threonine:2-oxoglutarate aminotransferase | L-glutamate + 2-Oxo-3-hydroxy-4-phosphobutanoate <-> 2-Oxoglutarate + O-Phospho-4-hydroxy-L-threonine | cytoplasm | 2.6.1.52 | 887899.3.459.peg | -
4-Hydroxy-L-threonine synthase | H2O + O-Phospho-4-hydroxy-L-threonine -> 4-Hydroxy-L-threonine + phosphate | cytoplasm | 4.2.3.1 | WP_036324452.1 or HMPREF0576_RS00485 | -
Pyridoxine biosynthesis glutamine amidotransferase | Glyceraldehyde 3-phosphate + L-glutamine + D-ribulose 5-phosphate(2-) -> L-glutamate + 3 H2O + H+ + phosphate + Pyridoxal 5-phosphate | cytoplasm | 2.4.2.- | HMPREF0576_RS02930 or HMPREF0576_RS02925 | -
Pyridoxamine Kinase | ATP + Pyridoxamine -> ADP + H+ + Pyridoxamine 5-phosphate | cytoplasm | 2.7.1.35 | HMPREF0576_RS00490 or WP_004010296.1 | -
Pyridoxal Kinase | ATP + Pyridoxal -> ADP + H+ + Pyridoxal 5-phosphate | cytoplasm | 2.7.1.35 | HMPREF0576_RS00490 or WP_004010296.1 | -
Pyridoxine Kinase | ATP + Pyridoxine -> ADP + H+ + Pyridoxine 5-phosphate | cytoplasm | 2.7.1.35 | WP_004010296.1 or HMPREF0576_RS00490 | -

Genes: WP_004010531.1, WP_036324452.1, HMPREF0576_RS00485, 887899.3.932.peg, 887899.3.459.peg, 887899.3.320_4.peg, 887899.3.968_4.peg, HMPREF0576_RS02930, HMPREF0576_RS02925, HMPREF0576_RS00490, WP_004010296.1

Subsystem: Vitamin B6 metabolism